Pathway: Indole alkaloid biosynthesis - Aristolochia californica
KEGG pathway acak00901
Organism: Aristolochia californica (Eukaryotes > Plants > other Core angiosperms > Birthwort family)
Projected from a reference pathway through KEGG orthologs, so not all of it need apply to this organism.
Only part of this genome's gene assignments is listed here.
Class: Metabolism > Biosynthesis of other secondary metabolites

## Reactions
  beta-Colubrine => 11-Demethylbrucine. beta-Colubrine + [Reduced NADPH---hemoprotein reductase] + Oxygen <=> 11-Demethylbrucine + [Oxidized NADPH---hemoprotein reductase] + H2O (R13340, EC 1.14.14.190). Catalysed by beta-colubrine 11-hydroxylase: 137945373, 137962174.
